MapMan bin: Protein homeostasis > ubiquitin-proteasome system > ubiquitin-fold protein conjugation > ubiquitin conjugation (ubiquitylation) > ubiquitin-ligase E3 activities > RING-domain E3 ligase activities > E3 ubiquitin ligase (SINA)
Species: Vanilla planifolia
Database: MapMan bin assignment (PLAZA 5.0)
Identifier: 19.2.2.1.4.3.5
Parent bin: Protein homeostasis > ubiquitin-proteasome system > ubiquitin-fold protein conjugation > ubiquitin conjugation (ubiquitylation) > ubiquitin-ligase E3 activities > RING-domain E3 ligase activities

Genes assigned to this bin (7):
HPP92_001356 HPP92_001393 HPP92_006330 HPP92_008282 HPP92_016640 HPP92_025942 HPP92_027876
